A KEGG organism pathway
Organism: Peredibacter starrii (Prokaryotes > Bacteria > Bdellovibrionota > Peredibacter)
Projected from a reference pathway through KEGG orthologs, so not all of it need apply to this organism.

[Reactions]
Cholesterol => Cholest-4-en-3-one. Cholesterol + Oxygen <=> Cholest-4-en-3-one + Hydrogen peroxide (R01459, EC 1.1.3.6). Catalysed by cholesterol oxidase: SOO65_14110.
3-[(3aS,4S,5R,7aS)-5-Hydroxy-7a-methyl-1-oxooctahydro-1H-inden-4-yl]-3-oxopropanoyl-CoA => Acetyl-CoA + (3aS,4S,5R,7aS)-5-Hydroxy-7a-methyl-1-oxooctahydro-1H-indene-4-carboxyl-CoA. 3-[(3aS,4S,5R,7aS)-5-Hydroxy-7a-methyl-1-oxooctahydro-1H-inden-4-yl]-3-oxopropanoyl-CoA + CoA <=> (3aS,4S,5R,7aS)-5-Hydroxy-7a-methyl-1-oxooctahydro-1H-indene-4-carboxyl-CoA + Acetyl-CoA (R13479, EC 2.3.1.16). Catalysed by acetyl-CoA acyltransferase: fadA (SOO65_10270), SOO65_13190.
9-Carboxy-6-methyl-3,7-dioxononanoyl-CoA => Acetyl-CoA + 7-Carboxy-4-methyl-5-oxoheptanoyl-CoA. 9-Carboxy-6-methyl-3,7-dioxononanoyl-CoA + CoA <=> 7-Carboxy-4-methyl-5-oxoheptanoyl-CoA + Acetyl-CoA (R13483, EC 2.3.1.16). Catalysed by acetyl-CoA acyltransferase: fadA, SOO65_13190.
3,24-Dioxocholest-4-en-26-oyl-CoA => Propanoyl-CoA + 3-Oxochol-4-en-24-oyl-CoA. 3,24-Dioxocholest-4-en-26-oyl-CoA + CoA <=> 3-Oxochol-4-en-24-oyl-CoA + Propanoyl-CoA (R13467, EC 2.3.1.16). Catalysed by acetyl-CoA acyltransferase: fadA, SOO65_13190.
3,22-Dioxochol-4-en-24-oyl-CoA => Acetyl-CoA + 3-Oxopregnene-20-carboxyl-CoA. 3,22-Dioxochol-4-en-24-oyl-CoA + CoA <=> 3-Oxopregnene-20-carboxyl-CoA + Acetyl-CoA (R13471, EC 2.3.1.16). Catalysed by acetyl-CoA acyltransferase: fadA, SOO65_13190.

Name of this pathway: Steroid degradation - Peredibacter starrii
KEGG pathway psti00984
Class: Metabolism > Xenobiotics biodegradation and metabolism
